Glycerol degradation via glycerol kinase pathway in Onychorhynchus coronatus

Class: Polyol metabolism. Proteins placed by automatic annotation (unreviewed entries).

Other members. Genes: Gk_0 (ONYCOR_R03457, A0A7K5ZPU5), Gk_1 (ONYCOR_R07277, A0A7K6A9H7)
